Organism: Lactuca sativa
Source: MapMan bin assignment (PLAZA 5.0)

Genes assigned to this bin (4):
Lsat_1_v5_gn_5_12561 Lsat_1_v5_gn_5_74780 Lsat_1_v5_gn_6_87100 Lsat_1_v5_gn_2_64201

MapMan bin: RNA biosynthesis > transcriptional regulation > NF-Y transcription factor complex > component NF-YC
Identifier: 15.5.49.3
Parent bin: RNA biosynthesis > transcriptional regulation > NF-Y transcription factor complex
